Hopanoid biosynthesis in Sinorhizobium glycinis

Class: Secondary metabolite biosynthesis. Proteins placed by automatic annotation (unreviewed entries).

Other members. Genes: AU381_09080 (A0A178Y8S5)
